# Zdhhc9
Organism: Mus musculus (translated from human by orthology)
Evidence: text mining, prediction, high-throughput screens or automatic expansion of pathway diagrams; not curated as such by hand
Identifier: P59268
Protein name: Palmitoyltransferase ZDHHC9

Text-mined or predicted regulation:
1. Transcription factors without a cited paper, each regulates transcription of Zdhhc9: Ctcf, Egr1, Esr1, Fos, Hnf4a, Stat1, Tfap2c [PAZAR, DoRothEA confidence D]